Phospholipid metabolism in Acidithiobacillus ferrooxidans ATCC 23270

Class: Lipid metabolism. Proteins placed by automatic annotation (unreviewed entries).

Member: acyl phosphate:glycerol-3-phosphate acyltransferase (EC 2.3.1.275). Genes: plsY (AFE_0125, B7J3M2)
  an acyl phosphate + sn-glycerol 3-phosphate = a 1-acyl-sn-glycero-3-phosphate + phosphate [RHEA:34075]
Member: phosphate acyltransferase (EC 2.3.1.274). Genes: plsX (AFE_1905, B7JC06)
  a fatty acyl-[ACP] + phosphate = an acyl phosphate + holo-[ACP] [RHEA:42292]
